XMP biosynthesis via de novo pathway in Larkinella knui

Class: Purine metabolism. Proteins placed by automatic annotation (unreviewed entries).

Sub-pathway: XMP from IMP
Step 1 of 1: IMP dehydrogenase (EC 1.1.1.205). Genes: guaB (EHT87_21660, A0A3P1CI96)
  IMP + NAD(+) + H2O = XMP + NADH + H(+) [RHEA:11708]
